Organism: Oryza sativa ssp. indica
Source: MapMan bin assignment (PLAZA 5.0)

Genes assigned to this bin (2):
- OsR498G0100835400.01
- OsR498G0509787700.01

MapMan bin: Cellular respiration > pyruvate oxidation > mitochondrial pyruvate dehydrogenase complex > dihydrolipoamide dehydrogenase component E3
Identifier: 2.2.1.3
Parent bin: Cellular respiration > pyruvate oxidation > mitochondrial pyruvate dehydrogenase complex
